Organism: Homo sapiens

Components:
1. PTBP1 (Polypyrimidine tract-binding protein 1, UniProt P26599)
2. PTPN21 (Tyrosine-protein phosphatase non-receptor type 21, UniProt Q16825)
3. AJUBA (LIM domain-containing protein ajuba, UniProt Q96IF1)
4. LATS2 (Serine/threonine-protein kinase LATS2, UniProt Q9NRM7)

hu.MAP: huMAP3_00803.1
Evidence: machine learning method evidence used in automatic assertion (ECO:0008004)

Complex: Predicted complex AJUBA-LATS2-PTBP1-PTPN21
Complex Portal accession: CPX-22571